Organism: Hyphomonas johnsonii MHS-2. Proteins placed by automatic annotation (unreviewed entries).

Sub-pathway: 5-aminolevulinate from glycine
Step 1 of 1: 5-aminolevulinate synthase (EC 2.3.1.37). Genes: HJO_04450 (A0A059FVZ5)
  succinyl-CoA + glycine + H(+) = 5-aminolevulinate + CO2 + CoA [RHEA:12921]

Sub-pathway: coproporphyrinogen-III from 5-aminolevulinate
Step 1 of 4: porphobilinogen synthase (EC 4.2.1.24). Genes: HJO_14697 (A0A059FFZ1)
  2 5-aminolevulinate = porphobilinogen + 2 H2O + H(+) [RHEA:24064]
Step 2 of 4: hydroxymethylbilane synthase (EC 2.5.1.61). Genes: hemC (HJO_10797, A0A059FLT1)
  4 porphobilinogen + H2O = hydroxymethylbilane + 4 NH4(+) [RHEA:13185]
Step 4 of 4: uroporphyrinogen decarboxylase (EC 4.1.1.37). Genes: hemE (HJO_11652, A0A059FM56)
  uroporphyrinogen III + 4 H(+) = coproporphyrinogen III + 4 CO2 [RHEA:19865]

Sub-pathway: protoporphyrin-IX from protoporphyrinogen-IX
Step 1 of 1. Genes: HJO_11642 (A0A059FMR8)
  protoporphyrinogen IX + 3 A = protoporphyrin IX + 3 AH2 [RHEA:62000]

Pathway: protoporphyrin-IX biosynthesis (porphyrin-containing compound metabolism) in Hyphomonas johnsonii MHS-2.
